A KEGG organism pathway
Organism: Pseudomonas alvandae SWRI17 (Prokaryotes > Bacteria > other Gammaproteobacteria > Pseudomonas)
Derived from the reference map by orthology, which does not show that the pathway is active here.

## Reaction sequence 1
1. Sulfate <=> Adenylyl sulfate. ATP + Sulfate <=> Diphosphate + Adenylyl sulfate (R00529, EC 2.7.7.4). Catalysed by bifunctional enzyme CysN/CysC: cysN (KSS97_05580); sulfate adenylyltransferase subunit 2: cysD (KSS97_05570).
2. Adenylyl sulfate => 3'-Phosphoadenylyl sulfate. ATP + Adenylyl sulfate <=> ADP + 3'-Phosphoadenylyl sulfate (R00509, EC 2.7.1.25). Catalysed by adenylylsulfate kinase: cysC (KSS97_03610); bifunctional enzyme CysN/CysC: cysN.
3. 3'-Phosphoadenylyl sulfate => Sulfite. Thioredoxin + 3'-Phosphoadenylyl sulfate <=> Thioredoxin disulfide + Sulfite + Adenosine 3',5'-bisphosphate (R02021, EC 1.8.4.8). Catalysed by phosphoadenosine phosphosulfate reductase: KSS97_09455.
4. Sulfite <=> Hydrogen sulfide. Hydrogen sulfide + 3 NADP+ + 3 H2O <=> Sulfite + 3 NADPH + 3 H+ (R00858, EC 1.8.1.2). Catalysed by sulfite reductase (NADPH) flavoprotein alpha-component: KSS97_05205; sulfite reductase (NADPH) hemoprotein beta-component: KSS97_11240.

## Reaction sequence 2
1. L-Serine => O-Acetyl-L-serine. L-Serine + Acetyl-CoA <=> O-Acetyl-L-serine + CoA (R00586, EC 2.3.1.30). Catalysed by serine O-acetyltransferase: cysE (KSS97_23870).
2. O-Acetyl-L-serine + Hydrogen sulfide => L-Cysteine. O-Acetyl-L-serine + Hydrogen sulfide <=> L-Cysteine + Acetate (R00897, EC 2.5.1.47). Catalysed by cysteine synthase: cysK (KSS97_21570), KSS97_22635.

## Reaction sequence 3 (genes listed for only part of it)
1. S,S-Dimethyl-beta-propiothetin => 3-(Methylthio)propanoate. Reaction R10333. No gene is listed for this step.
2. 3-(Methylthio)propanoate => 3-(Methylthio)propanoyl-CoA. ATP + 3-(Methylthio)propanoate + CoA <=> AMP + Diphosphate + 3-(Methylthio)propanoyl-CoA (R10820, EC 6.2.1.44). Catalysed by 3-(methylthio)propionyl---CoA ligase: KSS97_17670.
3. 3-(Methylthio)propanoyl-CoA => 3-(Methylthio)acryloyl-CoA. 3-(Methylthio)propanoyl-CoA + Acceptor <=> 3-(Methylthio)acryloyl-CoA + Reduced acceptor (R11130, EC 1.3.99.41). Catalysed by 3-(methylsulfanyl)propanoyl-CoA dehydrogenase: KSS97_26605, KSS97_26600, KSS97_26615.
4. 3-(Methylthio)acryloyl-CoA => Methanethiol + Acetaldehyde. Reaction R10936. No gene is listed for this step.

## Further reactions
Thiosulfate => Sulfate. Thiosulfate + 5 H2O + 8 Ferricytochrome c <=> 2 Sulfate + 8 Ferrocytochrome c + 10 H+ (R10151). Catalysed by sulfur-oxidizing protein SoxY: KSS97_15305.
3'-Phosphoadenylyl sulfate => Adenylyl sulfate. 3'-Phosphoadenylyl sulfate + H2O <=> Adenylyl sulfate + Orthophosphate (R00508, EC 3.1.3.7). Catalysed by 3'(2'), 5'-bisphosphate nucleotidase: cysQ (KSS97_02460).
O-Succinyl-L-homoserine + Hydrogen sulfide => Succinate + L-Homocysteine. O-Succinyl-L-homoserine + Hydrogen sulfide <=> L-Homocysteine + Succinate (R01288, EC 2.5.1.48, 2.5.1.-). Catalysed by cystathionine gamma-synthase: KSS97_25600; O-succinylhomoserine sulfhydrylase: KSS97_19775.
Thiosulfate => Sulfite. Thiosulfate + Cyanide ion <=> Sulfite + Thiocyanate (R01931, EC 2.8.1.1). Catalysed by thiosulfate/3-mercaptopyruvate sulfurtransferase: KSS97_27435, KSS97_03755; thiosulfate sulfurtransferase: glpE (KSS97_26440).
L-Homoserine => O-Succinyl-L-homoserine. Succinyl-CoA + L-Homoserine <=> CoA + O-Succinyl-L-homoserine (R01777, EC 2.3.1.46). Catalysed by homoserine O-acetyltransferase/O-succinyltransferase: KSS97_27340.
Taurine => Sulfite. Taurine + 2-Oxoglutarate + Oxygen <=> Sulfite + Aminoacetaldehyde + Succinate + CO2 (R05320, EC 1.14.11.17). Catalysed by taurine dioxygenase: tauD (KSS97_02325).
Alkanesulfonate => Sulfite. Alkanesulfonate + Reduced FMN + Oxygen <=> Aldehyde + FMN + Sulfite + H2O (R07210, EC 1.14.14.5). Catalysed by FMN reductase: ssuE (KSS97_27825); alkanesulfonate monooxygenase: ssuD (KSS97_27815).
Dimethyl sulfone => Methanesulfonic acid. Dimethyl sulfone + 2 Reduced FMN + 2 Oxygen <=> Methanesulfonic acid + Formaldehyde + 2 FMN + 2 H2O (R10203, EC 1.14.14.35). Catalysed by dimethylsulfone monooxygenase: sfnG (KSS97_14240).
Methanesulfonic acid => Sulfite. Methanesulfonic acid + Reduced FMN + Oxygen <=> FMN + Sulfite + H2O + Formaldehyde (R10206, EC 1.14.14.34, 1.14.14.5). Catalysed by FMN reductase: ssuE; alkanesulfonate monooxygenase: ssuD.

## Other genes on the map
KSS97_08500: sulfate ABC transporter substrate-binding protein [K02048]
KSS97_01865: sulfate ABC transporter substrate-binding protein [K23163]
cysT (KSS97_01870): sulfate ABC transporter permease subunit CysT [K02046]
cysW (KSS97_01875): sulfate ABC transporter permease subunit CysW [K02047]
KSS97_01880: sulfate ABC transporter ATP-binding protein [K02045; EC 7.3.2.3]
tauA (KSS97_02340): taurine ABC transporter substrate-binding protein [K15551]
tauC (KSS97_02330): taurine ABC transporter permease TauC [K15552]
tauB (KSS97_02335): taurine ABC transporter ATP-binding subunit [K10831; EC 7.6.2.7]
KSS97_27820: sulfonate ABC transporter substrate-binding protein [K15553]
KSS97_02000: ABC transporter substrate-binding protein [K15553]
KSS97_11150: ABC transporter substrate-binding protein [K15553]
KSS97_15625: ABC transporter substrate-binding protein [K15553]
KSS97_17335: ABC transporter substrate-binding protein [K15553]
KSS97_17340: aliphatic sulfonate ABC transporter substrate-binding protein [K15553]
ssuC (KSS97_27810): aliphatic sulfonate ABC transporter permease SsuC [K15554]
KSS97_02010: ABC transporter permease [K15554]
KSS97_11155: ABC transporter permease [K15554]
KSS97_17345: ABC transporter permease [K15554]
ssuB (KSS97_27805): aliphatic sulfonates ABC transporter ATP-binding protein [K15555; EC 7.6.2.14]
KSS97_02005: ABC transporter ATP-binding protein [K15555; EC 7.6.2.14]
KSS97_11160: ABC transporter ATP-binding protein [K15555; EC 7.6.2.14]
KSS97_17350: ABC transporter ATP-binding protein [K15555; EC 7.6.2.14]

The pathway described above: Sulfur metabolism - Pseudomonas alvandae SWRI17
KEGG pathway palv00920
Class: Metabolism > Energy metabolism

Sulfur is an essential element for life and the metabolism of organic sulfur compounds plays an important role in the global sulfur cycle. Sulfur occurs in various oxidation states ranging from +6 in sulfate to -2 in sulfide (H2S). Sulfate reduction can occur in both an energy consuming assimilatory pathway and an energy producing dissimilatory pathway. The assimilatory pathway, which is found in a wide range of organisms, produces reduced sulfur compounds for the biosynthesis of S-containing amino acids and does not lead to direct excretion of sulfide. In the dissimilatory pathway, which is restricted to obligatory anaerobic bacterial and archaeal lineages, sulfate (or sulfur) is the terminal electron acceptor of the respiratory chain producing large quantities of inorganic sulfide. Both pathways start from the activation of sulfate by reaction with ATP to form adenylyl sulfate (APS). In the assimilatory pathway APS is converted to 3'-phosphoadenylyl sulfate (PAPS) and then reduced to sulfite, and sulfite is further reduced to sulfide by the assimilatory sulfite reductase. In the dissimilatory pathway APS is directly reduced to sulfite, and sulfite is further reduced to sulfide by the dissimilatory sulfite reductase. The capacity for oxidation of sulfur is quite widespread among bacteria and archaea, comprising phototrophs and chemolithoautotrophs. The SOX (sulfur-oxidation) system is a well-known sulfur oxidation pathway and is found in both photosynthetic and non-photosynthetic sulfur-oxidizing bacteria. Green sulfur bacteria and purple sulfur bacteria carry out anoxygenic photosynthesis with reduced sulfur compounds such as sulfide and elemental sulfur, as well as thiosulfate (in some species with the SOX system), as the electron donor for photoautotrophic growth. In some chemolithoautotrophic sulfur oxidizers (such as Thiobacillus denitrificans), it has been suggested that dissimilatory sulfur reduction enzymes operate in the reverse direction, forming a sulfur oxidation pathway from sulfite to APS and then to sulfate.

## Modules complete in this genome
Cysteine biosynthesis, serine => cysteine (M00021)
Assimilatory sulfate reduction, sulfate => H2S (M00176)
